Organism: Brassica rapa
Source: MapMan bin assignment (PLAZA 5.0)

Biosynthesis (37):
BraA01t00166Z, BraA01t00474Z, BraA01t03659Z, BraA01t04449Z, BraA02t07442Z, BraA03t10406Z, BraA03t12298Z, BraA03t12636Z, BraA03t13899Z, BraA04t17700Z, BraA05t19843Z, BraA05t21938Z, BraA05t22894Z, BraA06t24045Z, BraA06t24656Z, BraA06t24848Z, BraA06t25793Z, BraA06t26981Z, BraA07t28955Z, BraA07t28959Z, BraA07t29114Z, BraA07t29399Z, BraA07t29577Z, BraA07t30251Z, BraA07t31223Z,
BraA08t33718Z, BraA08t34567Z, BraA08t34579Z, BraA08t34826Z, BraA08t34923Z, BraA08t35398Z, BraA09t36000Z, BraA09t37544Z, BraA09t40865Z, BraA09t41907Z, BraA09t42200Z, BraA10t43884Z

Modification and degradation (25):
BraA01t04432Z, BraA02t04693Z, BraA02t06886Z, BraA03t09409Z, BraA03t09425Z, BraA03t11169Z, BraA03t11355Z, BraA03t11485Z, BraA04t18138Z, BraA04t18402Z, BraA04t18530Z, BraA05t19576Z, BraA05t21299Z, BraA05t22615Z, BraA05t22869Z, BraA06t27463Z, BraA07t29941Z, BraA07t31344Z, BraA08t35356Z, BraA09t37461Z, BraA09t38599Z, BraA09t38804Z, BraA09t40349Z, BraA09t41864Z, BraA10t43574Z

MapMan bin: Cell wall organisation > hemicellulose > xylan
Identifier: 21.2.2
Parent bin: Cell wall organisation > hemicellulose
Child terms with annotated genes: Cell wall organisation > hemicellulose > xylan > biosynthesis (37); Cell wall organisation > hemicellulose > xylan > modification and degradation (25)
